Pyridoxine 5'-phosphate biosynthesis in Christiangramia aestuarii

Class: Cofactor biosynthesis. Proteins placed by automatic annotation (unreviewed entries).

Sub-pathway: pyridoxine 5'-phosphate from D-erythrose 4-phosphate
Step 3 of 5: phosphoserine transaminase (EC 2.6.1.52). Genes: serC (FLP08_08860, A0A7K1LPF9)
  4-(phosphooxy)-L-threonine + 2-oxoglutarate = (R)-3-hydroxy-2-oxo-4-phosphooxybutanoate + L-glutamate [RHEA:16573]
  O-phospho-L-serine + 2-oxoglutarate = 3-phosphooxypyruvate + L-glutamate [RHEA:14329]
Step 5 of 5: pyridoxine 5'-phosphate synthase (EC 2.6.99.2). Genes: pdxJ (FLP08_06000, A0A7K1LMV0)
  3-amino-2-oxopropyl phosphate + 1-deoxy-D-xylulose 5-phosphate = pyridoxine 5'-phosphate + phosphate + 2 H2O + H(+) [RHEA:15265]
